# Valine, leucine and isoleucine degradation - Streptomyces venezuelae
KEGG pathway sve00280
Organism: Streptomyces venezuelae (Prokaryotes > Bacteria > Actinomycetota > Streptomyces)
The steps and any description are KEGG's general ones. This genome's genes are matched to them by orthology.
Class: Metabolism > Amino acid metabolism

Propanoyl-CoA metabolism, propanoyl-CoA => succinyl-CoA (module M00741, complete in this genome):
Step 1: Propanoyl-CoA => (S)-Methylmalonyl-CoA. ATP + Propanoyl-CoA + HCO3- <=> ADP + Orthophosphate + (S)-Methylmalonyl-CoA (R01859, EC 6.4.1.3). Catalysed by acetyl-CoA/propionyl-CoA/long-chain acyl-CoA carboxylase, biotin carboxylase, biotin carboxyl carrier protein: SVEN_4591, SVEN_5974; propionyl-CoA/long-chain acyl-CoA carboxylase carboxyl transferase subunit: SVEN_4598; acyl-CoA carboxylase epsilon subunit: SVEN_4597.
Step 2: (S)-Methylmalonyl-CoA <=> (R)-Methylmalonyl-CoA. (R)-Methylmalonyl-CoA <=> (S)-Methylmalonyl-CoA (R02765, EC 5.1.99.1). Catalysed by methylmalonyl-CoA/ethylmalonyl-CoA epimerase: Methylmalonyl-CoA epimerase (SVEN_5049).
Step 3: (R)-Methylmalonyl-CoA <=> Succinyl-CoA (R00833, EC 5.4.99.2). Catalysed by methylmalonyl-CoA mutase: SVEN_6577, SVEN_6578; methylmalonyl-CoA mutase, N-terminal domain: SVEN_4543.

Leucine degradation, leucine => acetoacetate + acetyl-CoA (module M00036, partly present):
Step 1: L-Leucine <=> 4-Methyl-2-oxopentanoate. L-Leucine + 2-Oxoglutarate <=> 4-Methyl-2-oxopentanoate + L-Glutamate (R01090, EC 2.6.1.42). Catalysed by branched-chain amino acid aminotransferase: SVEN_1146, SVEN_5206, SVEN_7033, SVEN_7040, SVEN_7045.
Step 2: 4-Methyl-2-oxopentanoate + Enzyme N6-(lipoyl)lysine => [Dihydrolipoyllysine-residue (2-methylpropanoyl)transferase] S-(3-methylbutanoyl)dihydrolipoyllysine. 4-Methyl-2-oxopentanoate + Thiamin diphosphate <=> 3-Methyl-1-hydroxybutyl-ThPP + CO2 (R07601, EC 1.2.4.4). Catalysed by 2-oxoisovalerate dehydrogenase E1 component subunit alpha: SVEN_3587, SVEN_3605; 2-oxoisovalerate dehydrogenase E1 component subunit beta: SVEN_3586, SVEN_3604. Then: 3-Methyl-1-hydroxybutyl-ThPP + Enzyme N6-(lipoyl)lysine <=> [Dihydrolipoyllysine-residue (2-methylpropanoyl)transferase] S-(3-methylbutanoyl)dihydrolipoyllysine + Thiamin diphosphate (R07602, EC 1.2.4.4). Catalysed by 2-oxoisovalerate dehydrogenase E1 component subunit alpha: SVEN_3587, SVEN_3605; 2-oxoisovalerate dehydrogenase E1 component subunit beta: SVEN_3586, SVEN_3604.
Step 3: [Dihydrolipoyllysine-residue (2-methylpropanoyl)transferase] S-(3-methylbutanoyl)dihydrolipoyllysine => 3-Methylbutanoyl-CoA + Enzyme N6-(dihydrolipoyl)lysine. 3-Methylbutanoyl-CoA + Enzyme N6-(dihydrolipoyl)lysine <=> CoA + [Dihydrolipoyllysine-residue (2-methylpropanoyl)transferase] S-(3-methylbutanoyl)dihydrolipoyllysine (R04097, EC 2.3.1.168). Catalysed by 2-oxoisovalerate dehydrogenase E2 component (dihydrolipoyl transacylase): SVEN_3585, SVEN_3603.
Step 4: Enzyme N6-(dihydrolipoyl)lysine => Enzyme N6-(lipoyl)lysine. Enzyme N6-(dihydrolipoyl)lysine + NAD+ <=> Enzyme N6-(lipoyl)lysine + NADH + H+ (R07618, EC 1.8.1.4). Catalysed by dihydrolipoyl dehydrogenase: SVEN_1842, SVEN_3731.
Step 5: From the product of step 3: 3-Methylbutanoyl-CoA => 3-Methylcrotonyl-CoA. 3-Methylbutanoyl-CoA + FAD <=> 3-Methylcrotonyl-CoA + FADH2 (R04095, EC 1.3.8.7). Catalysed by acyl-CoA dehydrogenase: SVEN_0172, SVEN_0520, SVEN_1293, SVEN_6771.
Step 6: 3-Methylcrotonyl-CoA => 3-Methylglutaconyl-CoA. ATP + 3-Methylcrotonyl-CoA + HCO3- <=> ADP + Orthophosphate + 3-Methylglutaconyl-CoA (R04138, EC 6.4.1.4). Catalysed by 3-methylcrotonyl-CoA carboxylase alpha subunit: SVEN_2566; 3-methylcrotonyl-CoA carboxylase beta subunit: SVEN_2565.
Step 7: 3-Methylglutaconyl-CoA <=> (S)-3-Hydroxy-3-methylglutaryl-CoA. Reaction R02085. No gene is listed for this step.
Step 8: (S)-3-Hydroxy-3-methylglutaryl-CoA => Acetoacetate. (S)-3-Hydroxy-3-methylglutaryl-CoA <=> Acetyl-CoA + Acetoacetate (R01360, EC 4.1.3.4). Catalysed by hydroxymethylglutaryl-CoA lyase: SVEN_2567.

Further reactions:
* 3-Methyl-2-oxobutanoic acid + Thiamin diphosphate => 2-Methyl-1-hydroxypropyl-ThPP. 3-Methyl-2-oxobutanoic acid + Thiamin diphosphate <=> 2-Methyl-1-hydroxypropyl-ThPP + CO2 (R07599, EC 1.2.4.4). Catalysed by 2-oxoisovalerate dehydrogenase E1 component subunit alpha: SVEN_3587, SVEN_3605; 2-oxoisovalerate dehydrogenase E1 component subunit beta: SVEN_3586, SVEN_3604.
* 2-Methyl-1-hydroxypropyl-ThPP + Enzyme N6-(lipoyl)lysine <=> [Dihydrolipoyllysine-residue (2-methylpropanoyl)transferase] S-(2-methylpropanoyl)dihydrolipoyllysine + Thiamin diphosphate (R07600, EC 1.2.4.4). Catalysed by 2-oxoisovalerate dehydrogenase E1 component subunit alpha: SVEN_3587, SVEN_3605; 2-oxoisovalerate dehydrogenase E1 component subunit beta: SVEN_3586, SVEN_3604.
* (S)-3-Methyl-2-oxopentanoic acid + Thiamin diphosphate => 2-Methyl-1-hydroxybutyl-ThPP. (S)-3-Methyl-2-oxopentanoic acid + Thiamin diphosphate <=> 2-Methyl-1-hydroxybutyl-ThPP + CO2 (R07603, EC 1.2.4.4). Catalysed by 2-oxoisovalerate dehydrogenase E1 component subunit alpha: SVEN_3587, SVEN_3605; 2-oxoisovalerate dehydrogenase E1 component subunit beta: SVEN_3586, SVEN_3604.
* Enzyme N6-(lipoyl)lysine + 2-Methyl-1-hydroxybutyl-ThPP => [Dihydrolipoyllysine-residue (2-methylpropanoyl)transferase] S-(2-methylbutanoyl)dihydrolipoyllysine + Thiamin diphosphate. 2-Methyl-1-hydroxybutyl-ThPP + Enzyme N6-(lipoyl)lysine <=> [Dihydrolipoyllysine-residue (2-methylpropanoyl)transferase] S-(2-methylbutanoyl)dihydrolipoyllysine + Thiamin diphosphate (R07604, EC 1.2.4.4). Catalysed by 2-oxoisovalerate dehydrogenase E1 component subunit alpha: SVEN_3587, SVEN_3605; 2-oxoisovalerate dehydrogenase E1 component subunit beta: SVEN_3586, SVEN_3604.
* [Dihydrolipoyllysine-residue (2-methylpropanoyl)transferase] S-(2-methylbutanoyl)dihydrolipoyllysine => (S)-2-Methylbutanoyl-CoA + Enzyme N6-(dihydrolipoyl)lysine. (S)-2-Methylbutanoyl-CoA + Enzyme N6-(dihydrolipoyl)lysine <=> CoA + [Dihydrolipoyllysine-residue (2-methylpropanoyl)transferase] S-(2-methylbutanoyl)dihydrolipoyllysine (R03174, EC 2.3.1.168). Catalysed by 2-oxoisovalerate dehydrogenase E2 component (dihydrolipoyl transacylase): SVEN_3585, SVEN_3603.
* (S)-2-Methylbutanoyl-CoA => 2-Methylbut-2-enoyl-CoA. (S)-2-Methylbutanoyl-CoA + Acceptor <=> 2-Methylbut-2-enoyl-CoA + Reduced acceptor (R03172, EC 1.3.8.5, 1.3.8.7). Catalysed by acyl-CoA dehydrogenase: SVEN_0172, SVEN_0520, SVEN_1293, SVEN_6771; short-chain 2-methylacyl-CoA dehydrogenase: SVEN_2568.
* 2-Methylbut-2-enoyl-CoA => (2S,3S)-3-Hydroxy-2-methylbutanoyl-CoA. (2S,3S)-3-Hydroxy-2-methylbutanoyl-CoA <=> 2-Methylbut-2-enoyl-CoA + H2O (R04204, EC 4.2.1.17). Catalysed by enoyl-CoA hydratase: SVEN_5115, SVEN_5576; 3-hydroxyacyl-CoA dehydrogenase / enoyl-CoA hydratase / 3-hydroxybutyryl-CoA epimerase: SVEN_6413.
* (2S,3S)-3-Hydroxy-2-methylbutanoyl-CoA <=> 2-Methylacetoacetyl-CoA. (2S,3S)-3-Hydroxy-2-methylbutanoyl-CoA + NAD+ <=> 2-Methylacetoacetyl-CoA + NADH + H+ (R04203, EC 1.1.1.35). Catalysed by 3-hydroxyacyl-CoA dehydrogenase / enoyl-CoA hydratase / 3-hydroxybutyryl-CoA epimerase: SVEN_6413.
* 2-Methylacetoacetyl-CoA => Propanoyl-CoA + Acetyl-CoA. Propanoyl-CoA + Acetyl-CoA <=> CoA + 2-Methylacetoacetyl-CoA (R00927, EC 2.3.1.16). Catalysed by acetyl-CoA acyltransferase: SVEN_0891, SVEN_1664, SVEN_2008, SVEN_2046, SVEN_5825.
* Acetyl-CoA <=> Acetoacetyl-CoA. 2 Acetyl-CoA <=> CoA + Acetoacetyl-CoA (R00238, EC 2.3.1.16, 2.3.1.9). Catalysed by acetyl-CoA C-acetyltransferase: SVEN_1664, SVEN_2046, SVEN_0276, SVEN_2833, SVEN_5050, SVEN_6412; acetyl-CoA acyltransferase: SVEN_0891, SVEN_1664, SVEN_2008, SVEN_2046, SVEN_5825.
* [Dihydrolipoyllysine-residue (2-methylpropanoyl)transferase] S-(2-methylpropanoyl)dihydrolipoyllysine => 2-Methylpropanoyl-CoA + Enzyme N6-(dihydrolipoyl)lysine. 2-Methylpropanoyl-CoA + Enzyme N6-(dihydrolipoyl)lysine <=> CoA + [Dihydrolipoyllysine-residue (2-methylpropanoyl)transferase] S-(2-methylpropanoyl)dihydrolipoyllysine (R02662, EC 2.3.1.168). Catalysed by 2-oxoisovalerate dehydrogenase E2 component (dihydrolipoyl transacylase): SVEN_3585, SVEN_3603.
* 2-Methylpropanoyl-CoA => 2-Methylprop-2-enoyl-CoA. 2-Methylpropanoyl-CoA + Acceptor <=> 2-Methylprop-2-enoyl-CoA + Reduced acceptor (R02661, EC 1.3.8.5, 1.3.8.7). Catalysed by acyl-CoA dehydrogenase: SVEN_0172, SVEN_0520, SVEN_1293, SVEN_6771; short-chain 2-methylacyl-CoA dehydrogenase: SVEN_2568.
* 2-Methylprop-2-enoyl-CoA => (S)-3-Hydroxyisobutyryl-CoA. 2-Methylprop-2-enoyl-CoA + H2O <=> (S)-3-Hydroxyisobutyryl-CoA (R04224, EC 4.2.1.17). Catalysed by enoyl-CoA hydratase: SVEN_5115, SVEN_5576; 3-hydroxyacyl-CoA dehydrogenase / enoyl-CoA hydratase / 3-hydroxybutyryl-CoA epimerase: SVEN_6413.
* (S)-3-Hydroxyisobutyrate <=> (S)-Methylmalonate semialdehyde. (S)-3-Hydroxyisobutyrate + NAD+ <=> (S)-Methylmalonate semialdehyde + NADH + H+ (R05066, EC 1.1.1.31). Catalysed by 3-hydroxyisobutyrate dehydrogenase: SVEN_0180, SVEN_5575.
* (S)-Methylmalonate semialdehyde => Methylmalonate. (S)-Methylmalonate semialdehyde + NAD+ + H2O <=> Methylmalonate + NADH + H+ (R03869, EC 1.2.1.3). Catalysed by aldehyde dehydrogenase (NAD+): SVEN_1322, SVEN_2038, SVEN_3272, SVEN_4580.
* Methylmalonate => (R)-Methylmalonyl-CoA. Methylmalonate + CoA + ATP <=> (R)-Methylmalonyl-CoA + AMP + Diphosphate (R03383, EC 6.2.1.-). Catalysed by malonyl-CoA/methylmalonyl-CoA synthetase: SVEN_2231.
* 3-Methylcrotonyl-CoA <=> 3-Hydroxyisovaleryl-CoA. 3-Hydroxyisovaleryl-CoA <=> 3-Methylcrotonyl-CoA + H2O (R04137, EC 4.2.1.17). Catalysed by enoyl-CoA hydratase: SVEN_5115, SVEN_5576; 3-hydroxyacyl-CoA dehydrogenase / enoyl-CoA hydratase / 3-hydroxybutyryl-CoA epimerase: SVEN_6413.
* Acetoacetate => Acetoacetyl-CoA. ATP + Acetoacetate + CoA <=> AMP + Diphosphate + Acetoacetyl-CoA (R01357, EC 6.2.1.16). Catalysed by acetoacetyl-CoA synthetase: SVEN_0982.
* L-Valine <=> 3-Methyl-2-oxobutanoic acid. L-Valine + 2-Oxoglutarate <=> 3-Methyl-2-oxobutanoic acid + L-Glutamate (R01214, EC 2.6.1.42). Catalysed by branched-chain amino acid aminotransferase: SVEN_1146, SVEN_5206, SVEN_7033, SVEN_7040, SVEN_7045.
* L-Valine <=> 3-Methyl-2-oxobutanoic acid. L-Valine + H2O + NAD+ <=> 3-Methyl-2-oxobutanoic acid + Ammonia + NADH + H+ (R01434, EC 1.4.1.23). Catalysed by valine dehydrogenase (NAD+): SVEN_3844.
* 2-Methyl-3-oxopropanoate => Propanoyl-CoA. 2-Methyl-3-oxopropanoate + CoA + NAD+ <=> Propanoyl-CoA + CO2 + NADH + H+ (R00922, EC 1.2.1.27). Catalysed by malonate-semialdehyde dehydrogenase (acetylating) / methylmalonate-semialdehyde dehydrogenase: SVEN_2523, SVEN_5572.
* L-Isoleucine <=> (S)-3-Methyl-2-oxopentanoic acid. L-Isoleucine + 2-Oxoglutarate <=> (S)-3-Methyl-2-oxopentanoic acid + L-Glutamate (R02199, EC 2.6.1.42). Catalysed by branched-chain amino acid aminotransferase: SVEN_1146, SVEN_5206, SVEN_7033, SVEN_7040, SVEN_7045.
* L-3-Aminoisobutanoate <=> (S)-Methylmalonate semialdehyde. L-3-Aminoisobutanoate + 2-Oxoglutarate <=> (S)-Methylmalonate semialdehyde + L-Glutamate (R04188, EC 2.6.1.22). Catalysed by 4-aminobutyrate aminotransferase / (S)-3-amino-2-methylpropionate transaminase / 5-aminovalerate transaminase: SVEN_5339.

Modules complete in this genome:
* Propanoyl-CoA metabolism, propanoyl-CoA => succinyl-CoA (M00741)
